HSPA14: predicted functional interactions
Reactome functional interaction network. Organism: Homo sapiens.

- HSPA14 has a predicted functional interaction (classifier score) with DNAJA1 (0.88), DNAJC2 (0.96).